Autophagy - other - Drosophila grimshawi
KEGG pathway dgr04136
Organism: Drosophila grimshawi (Eukaryotes > Animals > Insects > Diptera)
Projected from a reference pathway through KEGG orthologs, so not all of it need apply to this organism.
Class: Cellular Processes > Transport and catabolism

[Interactions and regulation (reference wiring, genes placed by orthology)]
  Key: -> activation, -| inhibition, => induced expression, =| repressed expression, --- binding, -+- dissociation, ..> indirect effect, -/- lost interaction, ... state change.
  Tor --- Lst8
  the complex of Tor + Lst8 -| the complex of Atg1 + 6568391 [ATG13] + Atg101 (phosphorylation)
  the complex of Tor + Lst8 -> Tap42
  Tap42 -> mts
  mts -| the complex of Atg1 + 6568391 [ATG13] + Atg101 (dephosphorylation)
  Atg1 -> 6568391 [ATG13]
  6568391 [ATG13] --- Atg101
  Pi3K59F -> 1-Phosphatidyl-D-myo-inositol (phosphorylation)
  Atg10 -> Atg12
  Atg5 --- Atg12
  Atg16 --- the complex of Atg12 + Atg5
  the complex of Atg16 + Atg12 + Atg5 -> Atg8a/6568440 [GABARAP] (indirect effect)
  the complex of Atg16 + Atg12 + Atg5 -> Atg3
  Atg3 -> Atg8a/6568440 [GABARAP]
  Atg4a/Atg4b -> Atg8a/6568440 [GABARAP]
  Atg4a/Atg4b -| the complex of Atg8a/6568440 [GABARAP] + Phosphatidylethanolamine
  Atg7 -> Atg12; Atg8a/6568440 [GABARAP]

[Genes]
  Tor (6562099): serine/threonine-protein kinase Tor [K07203; EC 2.7.11.1]
  Lst8 (6566147): protein LST8 homolog [K08266]
  Atg1 (6557110): serine/threonine-protein kinase unc-51 [K08269; EC 2.7.11.1]
  6568391: autophagy-related protein 13 homolog [K08331]
  Atg101 (116805541): autophagy-related protein 101 [K19730]
  Tap42 (6566813): immunoglobulin-binding protein 1 [K17606]
  mts (6562894): serine/threonine-protein phosphatase PP2A [K04382; EC 3.1.3.16]
  Atg9 (6560170): autophagy-related protein 9A [K17907]
  6563214: autophagy-related protein 2 homolog [K17906]
  Atg18a (6558124): WD repeat domain phosphoinositide-interacting protein 2 isoform X4 [K17908]
  6561726: WD repeat domain phosphoinositide-interacting protein 2 [K17908]
  Atg6 (6563374): beclin-1-like protein [K08334]
  Pi3K59F (6560703): phosphatidylinositol 3-kinase catalytic subunit type 3 [K00914; EC 2.7.1.137]
  Vps15 (6568620): phosphoinositide 3-kinase regulatory subunit 4 [K08333; EC 2.7.11.1]
  Atg12 (6556642): autophagy protein 12-like [K08336]
  Atg5 (6565673): autophagy protein 5 [K08339]
  Atg16 (6567268): autophagy-related protein 16 isoform X4 [K17890]
  Atg7 (6559874): ubiquitin-like modifier-activating enzyme ATG7 [K08337]
  Atg10 (6561164): ubiquitin-like-conjugating enzyme ATG10 [K17888]
  Atg3 (6558584): ubiquitin-like-conjugating enzyme ATG3 [K08343]
  Atg8a (6564767): gamma-aminobutyric acid receptor-associated protein [K08341]
  6568440: gamma-aminobutyric acid receptor-associated protein [K08341]
  Atg4a (6566769): cysteine protease ATG4B [K08342; EC 3.4.22.-]
  Atg4b (6568216): cysteine protease ATG4C isoform X1 [K08342; EC 3.4.22.-]
